# Biotin metabolism - Polynucleobacter necessarius
KEGG pathway pne00780
Organism: Polynucleobacter necessarius (Prokaryotes > Bacteria > Betaproteobacteria > Polynucleobacter)
Derived from the reference map by orthology, which does not show that the pathway is active here.
Only part of this genome's gene assignments is listed here.
Class: Metabolism > Metabolism of cofactors and vitamins

Biotin (vitamin H or vitamin B7) is the essential cofactor of biotin-dependent carboxylases, such as pyruvate carboxylase and acetyl-CoA carboxylase. Mammals cannot synthesize biotin, while in bacteria, fungi, and plants it is synthesized from pimelate thioester through different pathways. In E. coli and many organisms, pimelate thioester is derived from malonyl-ACP. The pathway starts with the methylation to malonyl-ACP methyl ester, followed by the fatty acid chain elongation cycle to form pimeloyl-ACP methyl ester, which is then demethylated to form pimeloyl-ACP. Pimeloyl-ACP is converted to biotin through the final four steps in the biotin bicyclic ring assembly, which are conserved among biotin-producing organisms. In B. subtilis, biotin is derived from pimeloyl-ACP formed by oxidative cleavage of long-chain acyl-ACPs. Some bacteria synthesize biotin from pimeloyl-CoA derived from pimelate. Biotin is covalently attached to biotin-dependent carboxylase by biotin protein ligase, also known as holocarboxylase synthase in mammals, to form an active holocarboxylase. After degradation of the biotinylated carboxylase into biocytin, it is further degraded by biotinidase to release free biotin, which is recycled in holocarboxylase synthesis. Biotin is catabolized by beta-oxidation of the valeric acid side chain or oxidation of sulfur in the heterocyclic ring.

## Pimeloyl-ACP biosynthesis, BioC-BioH pathway, malonyl-ACP => pimeloyl-ACP (module M00572, partly present)
(1) Malonyl-[acyl-carrier protein] => Malonyl-[acp] methyl ester. S-Adenosyl-L-methionine + Malonyl-[acyl-carrier protein] <=> S-Adenosyl-L-homocysteine + Malonyl-[acp] methyl ester (R09543, EC 2.1.1.197). Catalysed by malonyl-CoA O-methyltransferase: Pnec_1646.
(2) Malonyl-[acp] methyl ester => 3-Ketoglutaryl-[acp] methyl ester. Malonyl-[acp] methyl ester + Malonyl-[acyl-carrier protein] <=> 3-Ketoglutaryl-[acp] methyl ester + CO2 + Acyl-carrier protein (R10115, EC 2.3.1.179). Catalysed by 3-oxoacyl-[acyl-carrier-protein] synthase II: Pnec_0409.
(3) 3-Ketoglutaryl-[acp] methyl ester => 3-Hydroxyglutaryl-[acp] methyl ester. 3-Ketoglutaryl-[acp] methyl ester + NADPH + H+ <=> 3-Hydroxyglutaryl-[acp] methyl ester + NADP+ (R10116, EC 1.1.1.100). Catalysed by 3-oxoacyl-[acyl-carrier protein] reductase: Pnec_0235, Pnec_0334, Pnec_0407.
(4) 3-Hydroxyglutaryl-[acp] methyl ester => Enoylglutaryl-[acp] methyl ester. 3-Hydroxyglutaryl-[acp] methyl ester <=> Enoylglutaryl-[acp] methyl ester + H2O (R10117, EC 4.2.1.59). Catalysed by 3-hydroxyacyl-[acyl-carrier-protein] dehydratase: Pnec_0518.
(5) Enoylglutaryl-[acp] methyl ester => Glutaryl-[acp] methyl ester. Enoylglutaryl-[acp] methyl ester + NADPH + H+ <=> Glutaryl-[acp] methyl ester + NADP+ (R10118, EC 1.3.1.10). Catalysed by enoyl-[acyl-carrier protein] reductase I: Pnec_1105.
(6) Glutaryl-[acp] methyl ester => 3-Ketopimeloyl-[acp] methyl ester. Glutaryl-[acp] methyl ester + Malonyl-[acyl-carrier protein] <=> 3-Ketopimeloyl-[acp] methyl ester + CO2 + Acyl-carrier protein (R10119, EC 2.3.1.179). Catalysed by 3-oxoacyl-[acyl-carrier-protein] synthase II: Pnec_0409.
(7) 3-Ketopimeloyl-[acp] methyl ester => 3-Hydroxypimeloyl-[acp] methyl ester. 3-Ketopimeloyl-[acp] methyl ester + NADPH + H+ <=> 3-Hydroxypimeloyl-[acp] methyl ester + NADP+ (R10120, EC 1.1.1.100). Catalysed by 3-oxoacyl-[acyl-carrier protein] reductase: Pnec_0235, Pnec_0334, Pnec_0407.
(8) 3-Hydroxypimeloyl-[acp] methyl ester => Enoylpimeloyl-[acp] methyl ester. 3-Hydroxypimeloyl-[acp] methyl ester <=> Enoylpimeloyl-[acp] methyl ester + H2O (R10121, EC 4.2.1.59). Catalysed by 3-hydroxyacyl-[acyl-carrier-protein] dehydratase: Pnec_0518.
(9) Enoylpimeloyl-[acp] methyl ester => Pimeloyl-[acyl-carrier protein] methyl ester. Enoylpimeloyl-[acp] methyl ester + NADPH + H+ <=> Pimeloyl-[acyl-carrier protein] methyl ester + NADP+ (R10122, EC 1.3.1.10). Catalysed by enoyl-[acyl-carrier protein] reductase I: Pnec_1105.
(10) Pimeloyl-[acyl-carrier protein] methyl ester => Pimeloyl-[acyl-carrier protein]. Reaction R09725.

## Further reactions
  Pimeloyl-[acyl-carrier protein] => 8-Amino-7-oxononanoate. Pimeloyl-[acyl-carrier protein] + L-Alanine <=> 8-Amino-7-oxononanoate + Acyl-carrier protein + CO2 (R10124, EC 2.3.1.47). Catalysed by 8-amino-7-oxononanoate synthase: Pnec_0168.
  Pimeloyl-CoA => 8-Amino-7-oxononanoate. Pimeloyl-CoA + L-Alanine <=> 8-Amino-7-oxononanoate + CoA + CO2 (R03210, EC 2.3.1.47). Catalysed by 8-amino-7-oxononanoate synthase: Pnec_0168.
  Biotin => Biotinyl-5'-AMP. ATP + Biotin <=> Diphosphate + Biotinyl-5'-AMP (R01074, EC 6.3.4.15). Catalysed by BirA family transcriptional regulator, biotin operon repressor / biotin---[acetyl-CoA-carboxylase] ligase: Pnec_1674.
  Biotinyl-5'-AMP => Holo-[carboxylase]. Biotinyl-5'-AMP + Apo-[carboxylase] <=> AMP + Holo-[carboxylase] (R05145, EC 6.3.4.15). Catalysed by BirA family transcriptional regulator, biotin operon repressor / biotin---[acetyl-CoA-carboxylase] ligase: Pnec_1674.
